Aminoacyl-tRNA biosynthesis - Macrococcus animalis
KEGG pathway manm00970
Organism: Macrococcus animalis (Prokaryotes > Bacteria > Bacilli > Macrococcus)
Projected from a reference pathway through KEGG orthologs, so not all of it need apply to this organism.
Only part of this genome's gene assignments is listed here.
Class: Genetic Information Processing > Translation

## Reactions
L-Tyrosine => L-Tyrosyl-tRNA(Tyr). ATP + L-Tyrosine + tRNA(Tyr) <=> AMP + Diphosphate + L-Tyrosyl-tRNA(Tyr) (R02918, EC 6.1.1.1). Catalysed by tyrosyl-tRNA synthetase: tyrS (ACMGE9_10365).
L-Arginine => L-Arginyl-tRNA(Arg). ATP + L-Arginine + tRNA(Arg) <=> AMP + Diphosphate + L-Arginyl-tRNA(Arg) (R03646, EC 6.1.1.19). Catalysed by arginyl-tRNA synthetase: argS (ACMGE9_07490).
L-Asparagine => L-Asparaginyl-tRNA(Asn). ATP + L-Asparagine + tRNA(Asn) <=> AMP + Diphosphate + L-Asparaginyl-tRNA(Asn) (R03648, EC 6.1.1.22). Catalysed by asparaginyl-tRNA synthetase: asnS (ACMGE9_12270).
L-Asparaginyl-tRNA(Asn) => L-Aspartyl-tRNA(Asn). L-Asparaginyl-tRNA(Asn) + L-Glutamate + Orthophosphate + ADP <=> L-Aspartyl-tRNA(Asn) + L-Glutamine + ATP + H2O (R04212, EC 6.3.5.6). Catalysed by aspartyl-tRNA(Asn)/glutamyl-tRNA(Gln) amidotransferase subunit B: gatB (ACMGE9_08860); aspartyl-tRNA(Asn)/glutamyl-tRNA(Gln) amidotransferase subunit C: gatC (ACMGE9_08850).
L-Cysteine => L-Cysteinyl-tRNA(Cys). ATP + L-Cysteine + tRNA(Cys) <=> AMP + Diphosphate + L-Cysteinyl-tRNA(Cys) (R03650, EC 6.1.1.16). Catalysed by cysteinyl-tRNA synthetase: cysS (ACMGE9_07200).
L-Glutamate => L-Glutamyl-tRNA(Gln). ATP + L-Glutamate + tRNA(Gln) <=> AMP + Diphosphate + L-Glutamyl-tRNA(Gln) (R03651, EC 6.1.1.24). Catalysed by nondiscriminating glutamyl-tRNA synthetase: gltX (ACMGE9_07190).
Glutaminyl-tRNA => L-Glutamyl-tRNA(Gln). Glutaminyl-tRNA + L-Glutamate + Orthophosphate + ADP <=> L-Glutamyl-tRNA(Gln) + L-Glutamine + ATP + H2O (R03905, EC 6.3.5.7). Catalysed by aspartyl-tRNA(Asn)/glutamyl-tRNA(Gln) amidotransferase subunit B: gatB; aspartyl-tRNA(Asn)/glutamyl-tRNA(Gln) amidotransferase subunit C: gatC.
Glycine => Glycyl-tRNA(Gly). ATP + Glycine + tRNA(Gly) <=> AMP + Diphosphate + Glycyl-tRNA(Gly) (R03654, EC 6.1.1.14). Catalysed by glycyl-tRNA synthetase: ACMGE9_11490.
L-Histidine => L-Histidyl-tRNA(His). ATP + L-Histidine + tRNA(His) <=> AMP + Diphosphate + L-Histidyl-tRNA(His) (R03655, EC 6.1.1.21). Catalysed by histidyl-tRNA synthetase: hisS (ACMGE9_11175).
L-Isoleucine => L-Isoleucyl-tRNA(Ile). ATP + L-Isoleucine + tRNA(Ile) <=> AMP + Diphosphate + L-Isoleucyl-tRNA(Ile) (R03656, EC 6.1.1.5). Catalysed by isoleucyl-tRNA synthetase: ileS (ACMGE9_01300).
L-Leucine => L-Leucyl-tRNA. ATP + L-Leucine + tRNA(Leu) <=> AMP + Diphosphate + L-Leucyl-tRNA (R03657, EC 6.1.1.4). Catalysed by leucyl-tRNA synthetase: leuS (ACMGE9_10205).
L-Lysine => L-Lysyl-tRNA. ATP + L-Lysine + tRNA(Lys) <=> AMP + Diphosphate + L-Lysyl-tRNA (R03658, EC 6.1.1.6). Catalysed by lysyl-tRNA synthetase, class II: lysS (ACMGE9_07050).
L-Methionyl-tRNA + 10-Formyltetrahydrofolate <=> Tetrahydrofolate + N-Formylmethionyl-tRNA (R03940, EC 2.1.2.9). Catalysed by methionyl-tRNA formyltransferase: fmt (ACMGE9_00880).
L-Phenylalanine => L-Phenylalanyl-tRNA(Phe). ATP + L-Phenylalanine + tRNA(Phe) <=> AMP + Diphosphate + L-Phenylalanyl-tRNA(Phe) (R03660, EC 6.1.1.20). Catalysed by phenylalanyl-tRNA synthetase alpha chain: pheS (ACMGE9_10855); phenylalanyl-tRNA synthetase beta chain: pheT (ACMGE9_10860).
L-Serine => L-Seryl-tRNA(Ser). ATP + L-Serine + tRNA(Ser) <=> AMP + Diphosphate + L-Seryl-tRNA(Ser) (R03662, EC 6.1.1.11). Catalysed by seryl-tRNA synthetase: serS (ACMGE9_06580).
L-Threonine => L-Threonyl-tRNA(Thr). ATP + L-Threonine + tRNA(Thr) <=> AMP + Diphosphate + L-Threonyl-tRNA(Thr) (R03663, EC 6.1.1.3). Catalysed by threonyl-tRNA synthetase: thrS (ACMGE9_10705).
L-Tryptophan => L-Tryptophanyl-tRNA(Trp). ATP + L-Tryptophan + tRNA(Trp) <=> AMP + Diphosphate + L-Tryptophanyl-tRNA(Trp) (R03664, EC 6.1.1.2). Catalysed by tryptophanyl-tRNA synthetase: trpS (ACMGE9_02085).
L-Aspartate => L-Aspartyl-tRNA(Asp). tRNA(Asp) + L-Aspartate + ATP <=> L-Aspartyl-tRNA(Asp) + Diphosphate + AMP (R05577, EC 6.1.1.12). Catalysed by aspartyl-tRNA synthetase: aspS (ACMGE9_11180).
L-Glutamate => L-Glutamyl-tRNA(Glu). tRNA(Glu) + L-Glutamate + ATP <=> L-Glutamyl-tRNA(Glu) + Diphosphate + AMP (R05578, EC 6.1.1.24). Catalysed by nondiscriminating glutamyl-tRNA synthetase: gltX.
L-Serine => L-Seryl-tRNA(Sec). ATP + L-Serine + tRNA(Sec) <=> AMP + Diphosphate + L-Seryl-tRNA(Sec) (R08218, EC 6.1.1.11). Catalysed by seryl-tRNA synthetase: serS.

## Other genes on the map
ACMGE9_04200: tRNA-Tyr [K14236]
